# Valine, leucine and isoleucine degradation - Parasphingorhabdus cellanae
KEGG pathway parj00280
Organism: Parasphingorhabdus cellanae (Prokaryotes > Bacteria > Alphaproteobacteria > Parasphingorhabdus)
Derived from the reference map by orthology, which does not show that the pathway is active here.
Only part of this genome's gene assignments is listed here.
Class: Metabolism > Amino acid metabolism

Propanoyl-CoA metabolism, propanoyl-CoA => succinyl-CoA (module M00741, complete in this genome)
1. Propanoyl-CoA => (S)-Methylmalonyl-CoA. ATP + Propanoyl-CoA + HCO3- <=> ADP + Orthophosphate + (S)-Methylmalonyl-CoA (R01859, EC 6.4.1.3). Catalysed by propionyl-CoA carboxylase alpha subunit: J4G78_01315; propionyl-CoA carboxylase beta subunit: J4G78_01355.
2. (S)-Methylmalonyl-CoA <=> (R)-Methylmalonyl-CoA. (R)-Methylmalonyl-CoA <=> (S)-Methylmalonyl-CoA (R02765, EC 5.1.99.1). Catalysed by methylmalonyl-CoA/ethylmalonyl-CoA epimerase: mce (J4G78_01335).
3. (R)-Methylmalonyl-CoA <=> Succinyl-CoA (R00833, EC 5.4.99.2). Catalysed by methylmalonyl-CoA mutase: scpA (J4G78_01325).

Leucine degradation, leucine => acetoacetate + acetyl-CoA (module M00036, partly present)
1. L-Leucine <=> 4-Methyl-2-oxopentanoate. L-Leucine + 2-Oxoglutarate <=> 4-Methyl-2-oxopentanoate + L-Glutamate (R01090, EC 2.6.1.42). Catalysed by branched-chain amino acid aminotransferase: J4G78_01250.
2. 4-Methyl-2-oxopentanoate + Enzyme N6-(lipoyl)lysine => [Dihydrolipoyllysine-residue (2-methylpropanoyl)transferase] S-(3-methylbutanoyl)dihydrolipoyllysine. 4-Methyl-2-oxopentanoate + Thiamin diphosphate <=> 3-Methyl-1-hydroxybutyl-ThPP + CO2 (R07601, EC 1.2.4.4). Catalysed by 2-oxoisovalerate dehydrogenase E1 component subunit alpha: J4G78_18035; 2-oxoisovalerate dehydrogenase E1 component subunit beta: J4G78_00005. Then: 3-Methyl-1-hydroxybutyl-ThPP + Enzyme N6-(lipoyl)lysine <=> [Dihydrolipoyllysine-residue (2-methylpropanoyl)transferase] S-(3-methylbutanoyl)dihydrolipoyllysine + Thiamin diphosphate (R07602, EC 1.2.4.4). Catalysed by 2-oxoisovalerate dehydrogenase E1 component subunit alpha: J4G78_18035; 2-oxoisovalerate dehydrogenase E1 component subunit beta: J4G78_00005.
3. [Dihydrolipoyllysine-residue (2-methylpropanoyl)transferase] S-(3-methylbutanoyl)dihydrolipoyllysine => 3-Methylbutanoyl-CoA + Enzyme N6-(dihydrolipoyl)lysine. 3-Methylbutanoyl-CoA + Enzyme N6-(dihydrolipoyl)lysine <=> CoA + [Dihydrolipoyllysine-residue (2-methylpropanoyl)transferase] S-(3-methylbutanoyl)dihydrolipoyllysine (R04097, EC 2.3.1.168). Catalysed by 2-oxoisovalerate dehydrogenase E2 component (dihydrolipoyl transacylase): J4G78_00010.
4. Enzyme N6-(dihydrolipoyl)lysine => Enzyme N6-(lipoyl)lysine. Enzyme N6-(dihydrolipoyl)lysine + NAD+ <=> Enzyme N6-(lipoyl)lysine + NADH + H+ (R07618, EC 1.8.1.4). Catalysed by dihydrolipoyl dehydrogenase: lpdA (J4G78_01265), lpdA (J4G78_11680).
5. From the product of step 3: 3-Methylbutanoyl-CoA => 3-Methylcrotonyl-CoA. 3-Methylbutanoyl-CoA + FAD <=> 3-Methylcrotonyl-CoA + FADH2 (R04095, EC 1.3.8.4, 1.3.8.7). Catalysed by acyl-CoA dehydrogenase: J4G78_01950, J4G78_05090, J4G78_05105, J4G78_08960, J4G78_09505, J4G78_09855, J4G78_13330, J4G78_17080; isovaleryl-CoA dehydrogenase: J4G78_06215.
6. 3-Methylcrotonyl-CoA => 3-Methylglutaconyl-CoA. Reaction R04138.
7. 3-Methylglutaconyl-CoA <=> (S)-3-Hydroxy-3-methylglutaryl-CoA. Reaction R02085.
8. (S)-3-Hydroxy-3-methylglutaryl-CoA => Acetoacetate. (S)-3-Hydroxy-3-methylglutaryl-CoA <=> Acetyl-CoA + Acetoacetate (R01360, EC 4.1.3.4). Catalysed by hydroxymethylglutaryl-CoA lyase: J4G78_12880, J4G78_12940.

Further reactions
- L-Leucine <=> 4-Methyl-2-oxopentanoate. L-Leucine + H2O + NAD+ <=> 4-Methyl-2-oxopentanoate + Ammonia + NADH + H+ (R01088, EC 1.4.1.9). Catalysed by leucine dehydrogenase: J4G78_17450.
- 3-Methyl-2-oxobutanoic acid + Thiamin diphosphate => 2-Methyl-1-hydroxypropyl-ThPP. 3-Methyl-2-oxobutanoic acid + Thiamin diphosphate <=> 2-Methyl-1-hydroxypropyl-ThPP + CO2 (R07599, EC 1.2.4.4). Catalysed by 2-oxoisovalerate dehydrogenase E1 component subunit alpha: J4G78_18035; 2-oxoisovalerate dehydrogenase E1 component subunit beta: J4G78_00005.
- 2-Methyl-1-hydroxypropyl-ThPP + Enzyme N6-(lipoyl)lysine <=> [Dihydrolipoyllysine-residue (2-methylpropanoyl)transferase] S-(2-methylpropanoyl)dihydrolipoyllysine + Thiamin diphosphate (R07600, EC 1.2.4.4). Catalysed by 2-oxoisovalerate dehydrogenase E1 component subunit alpha: J4G78_18035; 2-oxoisovalerate dehydrogenase E1 component subunit beta: J4G78_00005.
- (S)-3-Methyl-2-oxopentanoic acid + Thiamin diphosphate => 2-Methyl-1-hydroxybutyl-ThPP. (S)-3-Methyl-2-oxopentanoic acid + Thiamin diphosphate <=> 2-Methyl-1-hydroxybutyl-ThPP + CO2 (R07603, EC 1.2.4.4). Catalysed by 2-oxoisovalerate dehydrogenase E1 component subunit alpha: J4G78_18035; 2-oxoisovalerate dehydrogenase E1 component subunit beta: J4G78_00005.
- Enzyme N6-(lipoyl)lysine + 2-Methyl-1-hydroxybutyl-ThPP => [Dihydrolipoyllysine-residue (2-methylpropanoyl)transferase] S-(2-methylbutanoyl)dihydrolipoyllysine + Thiamin diphosphate. 2-Methyl-1-hydroxybutyl-ThPP + Enzyme N6-(lipoyl)lysine <=> [Dihydrolipoyllysine-residue (2-methylpropanoyl)transferase] S-(2-methylbutanoyl)dihydrolipoyllysine + Thiamin diphosphate (R07604, EC 1.2.4.4). Catalysed by 2-oxoisovalerate dehydrogenase E1 component subunit alpha: J4G78_18035; 2-oxoisovalerate dehydrogenase E1 component subunit beta: J4G78_00005.
- [Dihydrolipoyllysine-residue (2-methylpropanoyl)transferase] S-(2-methylbutanoyl)dihydrolipoyllysine => (S)-2-Methylbutanoyl-CoA + Enzyme N6-(dihydrolipoyl)lysine. (S)-2-Methylbutanoyl-CoA + Enzyme N6-(dihydrolipoyl)lysine <=> CoA + [Dihydrolipoyllysine-residue (2-methylpropanoyl)transferase] S-(2-methylbutanoyl)dihydrolipoyllysine (R03174, EC 2.3.1.168). Catalysed by 2-oxoisovalerate dehydrogenase E2 component (dihydrolipoyl transacylase): J4G78_00010.
- (S)-2-Methylbutanoyl-CoA => 2-Methylbut-2-enoyl-CoA. (S)-2-Methylbutanoyl-CoA + Acceptor <=> 2-Methylbut-2-enoyl-CoA + Reduced acceptor (R03172, EC 1.3.8.7). Catalysed by acyl-CoA dehydrogenase: J4G78_01950, J4G78_05090, J4G78_05105, J4G78_08960, J4G78_09505, J4G78_09855, J4G78_13330, J4G78_17080.
- 2-Methylbut-2-enoyl-CoA => (2S,3S)-3-Hydroxy-2-methylbutanoyl-CoA. (2S,3S)-3-Hydroxy-2-methylbutanoyl-CoA <=> 2-Methylbut-2-enoyl-CoA + H2O (R04204, EC 4.2.1.17). Catalysed by enoyl-CoA hydratase: J4G78_15530; 3-hydroxyacyl-CoA dehydrogenase / enoyl-CoA hydratase / 3-hydroxybutyryl-CoA epimerase: J4G78_10625.
- (2S,3S)-3-Hydroxy-2-methylbutanoyl-CoA <=> 2-Methylacetoacetyl-CoA. (2S,3S)-3-Hydroxy-2-methylbutanoyl-CoA + NAD+ <=> 2-Methylacetoacetyl-CoA + NADH + H+ (R04203, EC 1.1.1.35). Catalysed by 3-hydroxyacyl-CoA dehydrogenase / enoyl-CoA hydratase / 3-hydroxybutyryl-CoA epimerase: J4G78_10625.
- 2-Methylacetoacetyl-CoA => Propanoyl-CoA + Acetyl-CoA. Propanoyl-CoA + Acetyl-CoA <=> CoA + 2-Methylacetoacetyl-CoA (R00927, EC 2.3.1.16). Catalysed by acetyl-CoA acyltransferase: J4G78_09795, J4G78_13655, J4G78_16470.
- Acetyl-CoA <=> Acetoacetyl-CoA. 2 Acetyl-CoA <=> CoA + Acetoacetyl-CoA (R00238, EC 2.3.1.16, 2.3.1.9). Catalysed by acetyl-CoA C-acetyltransferase: J4G78_03030, J4G78_09765, J4G78_09795, J4G78_10620, J4G78_13655, J4G78_16470, J4G78_16475.
- [Dihydrolipoyllysine-residue (2-methylpropanoyl)transferase] S-(2-methylpropanoyl)dihydrolipoyllysine => 2-Methylpropanoyl-CoA + Enzyme N6-(dihydrolipoyl)lysine. 2-Methylpropanoyl-CoA + Enzyme N6-(dihydrolipoyl)lysine <=> CoA + [Dihydrolipoyllysine-residue (2-methylpropanoyl)transferase] S-(2-methylpropanoyl)dihydrolipoyllysine (R02662, EC 2.3.1.168). Catalysed by 2-oxoisovalerate dehydrogenase E2 component (dihydrolipoyl transacylase): J4G78_00010.
- 2-Methylpropanoyl-CoA => 2-Methylprop-2-enoyl-CoA. 2-Methylpropanoyl-CoA + Acceptor <=> 2-Methylprop-2-enoyl-CoA + Reduced acceptor (R02661, EC 1.3.8.7). Catalysed by acyl-CoA dehydrogenase: J4G78_01950, J4G78_05090, J4G78_05105, J4G78_08960, J4G78_09505, J4G78_09855, J4G78_13330, J4G78_17080.
- 2-Methylprop-2-enoyl-CoA => (S)-3-Hydroxyisobutyryl-CoA. 2-Methylprop-2-enoyl-CoA + H2O <=> (S)-3-Hydroxyisobutyryl-CoA (R04224, EC 4.2.1.17). Catalysed by enoyl-CoA hydratase: J4G78_15530; 3-hydroxyacyl-CoA dehydrogenase / enoyl-CoA hydratase / 3-hydroxybutyryl-CoA epimerase: J4G78_10625.
- (S)-3-Hydroxyisobutyrate <=> (S)-Methylmalonate semialdehyde. (S)-3-Hydroxyisobutyrate + NAD+ <=> (S)-Methylmalonate semialdehyde + NADH + H+ (R05066, EC 1.1.1.31). Catalysed by 3-hydroxyisobutyrate dehydrogenase: J4G78_03210, mmsB (J4G78_15535).
- 3-Methylcrotonyl-CoA <=> 3-Hydroxyisovaleryl-CoA. 3-Hydroxyisovaleryl-CoA <=> 3-Methylcrotonyl-CoA + H2O (R04137, EC 4.2.1.17). Catalysed by enoyl-CoA hydratase: J4G78_15530; 3-hydroxyacyl-CoA dehydrogenase / enoyl-CoA hydratase / 3-hydroxybutyryl-CoA epimerase: J4G78_10625.
- Acetoacetate <=> Acetoacetyl-CoA. Succinyl-CoA + Acetoacetate <=> Succinate + Acetoacetyl-CoA (R00410, EC 2.8.3.5). Catalysed by 3-oxoacid CoA-transferase subunit A: J4G78_11825, J4G78_16950; 3-oxoacid CoA-transferase subunit B: J4G78_11820, J4G78_16955.
- L-Valine <=> 3-Methyl-2-oxobutanoic acid. L-Valine + 2-Oxoglutarate <=> 3-Methyl-2-oxobutanoic acid + L-Glutamate (R01214, EC 2.6.1.42). Catalysed by branched-chain amino acid aminotransferase: J4G78_01250.
- L-Valine <=> 3-Methyl-2-oxobutanoic acid. L-Valine + H2O + NAD+ <=> 3-Methyl-2-oxobutanoic acid + Ammonia + NADH + H+ (R01434, EC 1.4.1.9). Catalysed by leucine dehydrogenase: J4G78_17450.
- L-Isoleucine <=> (S)-3-Methyl-2-oxopentanoic acid. L-Isoleucine + 2-Oxoglutarate <=> (S)-3-Methyl-2-oxopentanoic acid + L-Glutamate (R02199, EC 2.6.1.42). Catalysed by branched-chain amino acid aminotransferase: J4G78_01250.

Modules complete in this genome
- Propanoyl-CoA metabolism, propanoyl-CoA => succinyl-CoA (M00741)
